Protein homeostasis > proteolysis > serine-type peptidase activities > chloroplast Clp-type protease complex > adaptor component ClpF
Capsicum annuum, MapMan bin assignment (PLAZA 5.0)

Identifier: 19.4.2.9.7
Parent bin: Protein homeostasis > proteolysis > serine-type peptidase activities > chloroplast Clp-type protease complex

Genes assigned to this bin (1):
- CAN.G1340.13
